L-valine biosynthesis in Microbacterium ulmi

Class: Amino-acid biosynthesis. Proteins placed by automatic annotation (unreviewed entries).

Sub-pathway: L-valine from pyruvate
Step 1 of 4: acetolactate synthase (EC 2.2.1.6). Genes: ilvN (HLA99_01855, A0A7Y2LXF4), HLA99_01860 (A0A7Y2LXV5)
  2 pyruvate + H(+) = (2S)-2-acetolactate + CO2 [RHEA:25249]
Step 2 of 4: ketol-acid reductoisomerase (NADP(+)) (EC 1.1.1.86); ketol-acid reductoisomerase [NAD(P)(+)] (EC 1.1.1.383). Genes: ilvC (HLA99_01850, A0A7Y2LXF5)
  (2R)-2,3-dihydroxy-3-methylbutanoate + NADP(+) = (2S)-2-acetolactate + NADPH + H(+) [RHEA:22068]
  (2R,3R)-2,3-dihydroxy-3-methylpentanoate + NADP(+) = (S)-2-ethyl-2-hydroxy-3-oxobutanoate + NADPH + H(+) [RHEA:13493]
Step 3 of 4: dihydroxy-acid dehydratase (EC 4.2.1.9). Genes: ilvD (HLA99_01865, A0A7Y2M004)
  (2R)-2,3-dihydroxy-3-methylbutanoate = 3-methyl-2-oxobutanoate + H2O [RHEA:24809]
  (2R,3R)-2,3-dihydroxy-3-methylpentanoate = (S)-3-methyl-2-oxopentanoate + H2O [RHEA:27694]
Step 4 of 4: branched-chain-amino-acid transaminase (EC 2.6.1.42). Genes: HLA99_01770 (A0A7Y2LXE2)
  L-valine + 2-oxoglutarate = 3-methyl-2-oxobutanoate + L-glutamate [RHEA:24813]
  L-leucine + 2-oxoglutarate = 4-methyl-2-oxopentanoate + L-glutamate [RHEA:18321]
  L-isoleucine + 2-oxoglutarate = (S)-3-methyl-2-oxopentanoate + L-glutamate [RHEA:24801]
